Organism: Winogradskyella epiphytica. Proteins placed by automatic annotation (unreviewed entries).

Sub-pathway: D-alanine from L-alanine
Step 1 of 1: alanine racemase (EC 5.1.1.1). Genes: DFQ11_101804 (A0A2V4XJ73)
  L-alanine = D-alanine [RHEA:20249]

Pathway: D-alanine biosynthesis (amino-acid biosynthesis) in Winogradskyella epiphytica.
